Beta-carotene biosynthesis in Tremella mesenterica

Class: Carotenoid biosynthesis. Proteins placed by automatic annotation (unreviewed entries).

Member: lycopene beta-cyclase (EC 5.5.1.19); 15-cis-phytoene synthase (EC 2.5.1.32). Genes: M231_06498 (A0A4Q1BBM7)
  all-trans-lycopene = gamma-carotene [RHEA:32219]
  gamma-carotene = all-trans-beta-carotene [RHEA:32239]
  2 (2E,6E,10E)-geranylgeranyl diphosphate = 15-cis-phytoene + 2 diphosphate [RHEA:34475]
